Organism: Oryza sativa ssp. japonica
Source: MapMan bin assignment (PLAZA 5.0)

Polypeptide (2):
OsCLE205, OsCLE504

MapMan bin: Phytohormone action > signalling peptides > NCRP (non-cysteine-rich-peptide) category > CLE-TDIF-peptide activity
Identifier: 11.10.1.9
Parent bin: Phytohormone action > signalling peptides > NCRP (non-cysteine-rich-peptide) category
Child terms with annotated genes: Phytohormone action > signalling peptides > NCRP (non-cysteine-rich-peptide) category > CLE-TDIF-peptide activity > TDIF-precursor polypeptide (2)
